# Cell cycle organisation > mitosis and meiosis > meiotic recombination > meiotic crossover > class I interference-sensitive crossover pathway > pachytene checkpoint protein (PCH2/CRC1)

Organism: Elaeis guineensis
Source: MapMan bin assignment (PLAZA 5.0)

Genes assigned to this bin (2):
- p5.00_sc00178_p0004
- p5.00_sc00178_p0005

Identifier: 13.3.5.5.1.7
Parent bin: Cell cycle organisation > mitosis and meiosis > meiotic recombination > meiotic crossover > class I interference-sensitive crossover pathway
